Glycine biosynthesis in Fuerstiella marisgermanici

Class: Amino-acid biosynthesis. Proteins placed by automatic annotation (unreviewed entries).

Sub-pathway: glycine from L-serine
Step 1 of 1: glycine hydroxymethyltransferase (EC 2.1.2.1). Genes: glyA (Fuma_02162, A0A1P8WET1)
  (6R)-5,10-methylene-5,6,7,8-tetrahydrofolate + glycine + H2O = (6S)-5,6,7,8-tetrahydrofolate + L-serine [RHEA:15481]
